Organism: Nonlabens marinus S1-08. Proteins placed by automatic annotation (unreviewed entries).

Sub-pathway: CMP-3-deoxy-D-manno-octulosonate from 3-deoxy-D-manno-octulosonate and CTP
Step 1 of 1: 3-deoxy-manno-octulosonate cytidylyltransferase (EC 2.7.7.38). Genes: kdsB (NMS_2651, W8VT03)
  3-deoxy-alpha-D-manno-oct-2-ulosonate + CTP = CMP-3-deoxy-beta-D-manno-octulosonate + diphosphate [RHEA:23448]

Pathway: CMP-3-deoxy-D-manno-octulosonate biosynthesis (nucleotide-sugar biosynthesis) in Nonlabens marinus S1-08.
